D-alanine biosynthesis in Aeromicrobium piscarium

Class: Amino-acid biosynthesis. Proteins placed by automatic annotation (unreviewed entries).

Sub-pathway: D-alanine from L-alanine
Step 1 of 1: alanine racemase (EC 5.1.1.1). Genes: alr (FNM00_10725, A0A554S911), alr (FNM00_02590, A0A554SQ68)
  L-alanine = D-alanine [RHEA:20249]
